Vesicle trafficking > post-Golgi trafficking > vesicle tethering > RAB-GTPase activities > C-class RAB GTPase
Elaeis guineensis, MapMan bin assignment (PLAZA 5.0)

Identifier: 22.3.4.1.3
Parent bin: Vesicle trafficking > post-Golgi trafficking > vesicle tethering > RAB-GTPase activities

Genes assigned to this bin (4):
- p5.00_sc00021_p0003
- p5.00_sc00045_p0087
- p5.00_sc00051_p0074
- p5.00_sc00140_p0051
